Organism: Marinobacter flavimaris. Proteins placed by automatic annotation (unreviewed entries).

Sub-pathway: L-homoserine from L-aspartate
Step 1 of 3: aspartate kinase (EC 2.7.2.4). Genes: DXI23_16185 (A0A3D8GZN9)
  L-aspartate + ATP = 4-phospho-L-aspartate + ADP [RHEA:23776]
Step 2 of 3: aspartate-semialdehyde dehydrogenase (EC 1.2.1.11). Genes: asd (DXI23_04060, A0A3D8H7X7)
  L-aspartate 4-semialdehyde + phosphate + NADP(+) = 4-phospho-L-aspartate + NADPH + H(+) [RHEA:24284]
Step 3 of 3: homoserine dehydrogenase (EC 1.1.1.3). Genes: DXI23_05080 (A0A3D8H4M4)
  L-homoserine + NAD(+) = L-aspartate 4-semialdehyde + NADH + H(+) [RHEA:15757]

Sub-pathway: O-succinyl-L-homoserine from L-homoserine
Step 1 of 1: homoserine O-succinyltransferase (EC 2.3.1.46). Genes: metXS (DXI23_17845, A0A3D8GYK9)
  L-homoserine + succinyl-CoA = O-succinyl-L-homoserine + CoA [RHEA:22008]

Sub-pathway: L-homocysteine from O-succinyl-L-homoserine
Step 1 of 1. Genes: metZ (DXI23_04115, A0A3D8H811)
  O-succinyl-L-homoserine + hydrogen sulfide = L-homocysteine + succinate [RHEA:27826]

Sub-pathway: L-methionine from L-homocysteine (MetE route)
Step 1 of 1: 5-methyltetrahydropteroyltriglutamate--homocysteine S-methyltransferase (EC 2.1.1.14). Genes: metE (DXI23_17025, A0A3D8GZ35)
  5-methyltetrahydropteroyltri-L-glutamate + L-homocysteine = tetrahydropteroyltri-L-glutamate + L-methionine [RHEA:21196]

Sub-pathway: L-methionine from L-homocysteine (MetH route)
Step 1 of 1: methionine synthase (EC 2.1.1.13). Genes: DXI23_04250 (A0A3D8H8U0)
  (6S)-5-methyl-5,6,7,8-tetrahydrofolate + L-homocysteine = (6S)-5,6,7,8-tetrahydrofolate + L-methionine [RHEA:11172]

Pathway: L-methionine biosynthesis via de novo pathway (amino-acid biosynthesis) in Marinobacter flavimaris.
